Pyridoxal 5'-phosphate salvage in Legionella quinlivanii

Class: Cofactor metabolism. Proteins placed by automatic annotation (unreviewed entries).

Sub-pathway: pyridoxal 5'-phosphate from pyridoxine 5'-phosphate
Step 1 of 1: pyridoxal 5'-phosphate synthase (EC 1.4.3.5). Genes: pdxH (Lqui_1079, A0A0W0Y5G8)
  pyridoxine 5'-phosphate + O2 = pyridoxal 5'-phosphate + H2O2 [RHEA:15149]
  pyridoxamine 5'-phosphate + O2 + H2O = pyridoxal 5'-phosphate + H2O2 + NH4(+) [RHEA:15817]
